Organism: Oryza punctata
Source: OpunctataCyc enzyme list, placed on PMN pathways by enzyme name (computationally predicted pathway/genome database)

Steps:
1. a 1-phosphatidyl-1D-myo-inositol 4,5-bisphosphate + H2O => a 1-phosphatidyl-1D-myo-inositol 5-phosphate + phosphate (EC 3.1.3.78)
   no enzyme is linked to this step in the database
   follows step 3
2. 1-phosphatidyl-1D-myo-inositol 3,5-bisphosphate + H2O => a 1-phosphatidyl-1D-myo-inositol 5-phosphate + phosphate (EC 3.1.3.95)
   enzyme: phosphatidylinositol-3,5-bisphosphate 3-phosphatase, encoded by OPUNC08G21340
3. a 1-phosphatidyl-1D-myo-inositol 5-phosphate + ATP => a 1-phosphatidyl-1D-myo-inositol 4,5-bisphosphate + ADP + H+ (EC 2.7.1.149)
   no enzyme is linked to this step in the database
   follows step 1
4. a 1-phosphatidyl-1D-myo-inositol 4,5-bisphosphate + H2O => a 1,2-diacyl-sn-glycerol + D-myo-inositol (1,4,5)-trisphosphate + H+ (EC 3.1.4.11)
   enzyme: 1-phosphatidylinositol-4,5-bisphosphate phosphodiesterase, encoded by OPUNC03G12950, OPUNC12G14230, OPUNC05G01870, OPUNC07G25820

Genes (5): OPUNC08G21340, OPUNC03G12950, OPUNC12G14230, OPUNC05G01870, OPUNC07G25820

This is the pathway D-myo-inositol-5-phosphate metabolism

Identifier: PWY-6367
Pathway class: Cyclitol Biosynthesis; Phospholipid Biosynthesis
Linked pathways: 1-phosphatidyl-1D-myo-inositol 3,5-bisphosphate -> 3-phosphoinositide biosynthesis; D-myo-inositol (1,4,5)-trisphosphate -> D-myo-inositol (1,4,5)-trisphosphate degradation -> D-myo-inositol (1,3,4)-trisphosphate biosynthesis
Evidence in the reference record: experimental
References: PMID 18774718

Summary (from the reference record of this pathway):
General Background myo-Inositol-containing phospholipids play an important role in the control of cellular functions within eukaryotic cells, being part of the intracellular signal transductions pathways from various regulators, including hormones, neurotransmitters, growth factors, and serum [PMID 164246]. When these regulators interact with their receptors in cell membranes, they induce the hydrolysis of certain phosphoinositides to produce second messenger molecules. phosphatidylinositol 5-phosphate was discovered in 1997 in mammalian fibroblasts as a source for phosphatidylinositol 4,5-bisphosphate [PMID 9367159], and is still considered the least-characterized member of the phosphoinositol family. It is believed to play a role as a regulator of membrane trafficking [PMID 18774718]. The best established pathway for the synthesis of phosphatidylinositol 5-phosphate is the dephosphorylation of 1-phosphatidyl-1D-myo-inositol 3,5-bisphosphate, catalyzed by a number of myotubularin-related phosphatases, such as MTMR3 [PMID 11676921] and MTMR14 [PMID 17008356]. Another source for the compound is the removal of the 4-phosphate group from a 1-phosphatidyl-1D-myo-inositol 4,5-bisphosphate by either of two dedicated phsphatases, encoded by TMEM55A and TMEM55B [PMID 16365287]. It has been shown that phosphatidylinositol 5-phosphate is phosphorylated to a 1-phosphatidyl-1D-myo-inositol 4,5-bisphosphate by phosphatidylinositol-5-phosphate 4-kinase, encoded by PIP4K2A [PMID 9367159]. However, the concentration of phosphatidylinositol 5-phosphate in the cell is very low (about 2% of phosphatidylinositol 4-phosphate), and thus it is unlikely that its main role is as a source of a 1-phosphatidyl-1D-myo-inositol 4,5-bisphosphate biosynthesis. However, the exact role of this compound in the cell is still unknown.
